2819369.3 (emmamglass/ProbioticsAndWomensHealth): Glycolysis / Gluconeogenesis
Organism: Capnocytophaga bilenii
23 reactions and 24 genes.
The model file names no subsystems; reactions are grouped by the subsystem or pathway that their identifiers have in BiGG, VMH, KEGG or MetaCyc, so a group may be only a fragment of its pathway.
Gene identifiers with a prefix, such as salx:SALLE_v1c03860, appear to be sequence matches in KEGG and can belong to other species.

1. Phosphoglucomutase, EC 5.4.2.2, 5.4.2.5
   Glucose-1-phosphate ⇌ D-glucose-6-phosphate  (cytosol)
   Genes: salx:SALLE_v1c03860 or capn:CBG49_11700

2. Glucose-6-Phosphate Isomerase, EC 5.1.3.15, 5.3.1.9
   D-glucose-6-phosphate ⇌ beta-D-Glucose 6-phosphate  (cytosol)
   Genes: coc:Coch_0819

3. Glucokinase, EC 2.7.1.1, 2.7.1.2
   ATP + beta-D-Glucose ⇌ beta-D-Glucose 6-phosphate + ADP + H+  (cytosol)
   Genes: myl:C3E77_01360

4. Glucose-6-Phosphate Isomerase, EC 5.3.1.9
   beta-D-Glucose 6-phosphate ⇌ D-fructose-6-phosphate  (cytosol)
   Genes: coc:Coch_0819

5. ATP:oxaloacetate carboxy-lyase (transphosphorylating), EC 4.1.1.49
   ATP + Oxaloacetate ⇌ ADP + CO2 + Phosphoenolpyruvate  (cytosol)
   Genes: cspu:CGC55_03510

6. ATP:pyruvate 2-O-phosphotransferase, EC 2.7.1.40
   ADP + Phosphoenolpyruvate + H+ ⇌ ATP + Pyruvate  (cytosol)
   Genes: capf:FOC45_01190

7. pyruvate dehydrogenase E1 component alpha subunit, EC 1.2.4.1, 2.2.1.6, 4.1.1.1
   Pyruvate + TPP + H+ → 2-Hydroxyethyl-ThPP + CO2  (cytosol)
   Genes: cspu:CGC55_02145 or capn:CBG49_03050

8. 2-(alpha-Hydroxyethyl)thiamine diphosphate:lipoamide, EC 1.2.4.1
   Lipoamide + 2-Hydroxyethyl-ThPP ⇌ TPP + S-Acetyldihydrolipoamide  (cytosol)
   Genes: cspu:CGC55_02145 or capn:CBG49_03050

9. DIHYDLIPACETRANS-RXN, EC 2.3.1.12
   Acetyl-CoA + Dihydrolipoamide ⇌ CoA + S-Acetyldihydrolipoamide  (cytosol)
   Genes: clk:CGC53_00870

10. 14-3-2-protein, EC 4.2.1.11
   2-Phospho-D-glycerate ⇌ H2O + Phosphoenolpyruvate  (cytosol)
   Genes: cspu:CGC55_12590

11. Enzyme N6-(Dihydrolipoyl)Lysine:Nad+ Oxidoreductase; Dihydrolipoyl Dehydrogenase, EC 1.8.1.4
   Dihydrolipoamide-E + NAD ⇌ Enzyme N6-(lipoyl)lysine + NADH + H+  (cytosol)
   Genes: col:AM608_03405 or capn:CBG49_10145

12. Aldose 1-epimerase, EC 5.1.3.3
   D-Glucose ⇌ beta-D-Glucose  (cytosol)
   Genes: coc:Coch_1515

13. Alpha-D-Glucose-1-Phosphate Phosphohydrolase, EC 3.1.3.10
   H2O + Glucose-1-phosphate → Phosphate + ALPHA-D-GLUCOSE  (cytosol)
   Genes: capf:FOC45_10880

14. ATP:alpha-D-glucose 6-phosphotransferase, EC 2.7.1.1, 2.7.1.2
   ATP + ALPHA-D-GLUCOSE ⇌ 6-O-phosphonato-alpha-D-glucopyranose + ADP + H+  (cytosol)
   Genes: myl:C3E77_01360

15. RXN-6182, EC 5.3.1.9
   6-O-phosphonato-alpha-D-glucopyranose ⇌ 6-O-phosphonato-beta-D-fructofuranose  (cytosol)
   Genes: coc:Coch_0819

16. 6-phosphofructokinase, EC 2.7.1.11
   ATP + 6-O-phosphonato-beta-D-fructofuranose ⇌ 1,6-di-O-phosphonato-beta-D-fructofuranose + ADP + H+  (cytosol)
   Genes: clk:CGC53_02480

17. 1,6-Diphosphofructose aldolase, EC 4.1.2.13
   1,6-di-O-phosphonato-beta-D-fructofuranose ⇌ Glycerone-phosphate + Glyceraldehyde3-phosphate  (cytosol)
   Genes: col:AM608_08305 or capn:CBG49_09725

18. Triosephosphate Isomerase, EC 5.3.1.1
   Glyceraldehyde3-phosphate ⇌ Glycerone-phosphate  (cytosol)
   Genes: capn:CBG49_08545 or peo:AS203_08950

19. 3-phosphoglyceraldehyde dehydrogenase, EC 1.2.1.12, 1.2.1.59
   NAD + Phosphate + Glyceraldehyde3-phosphate ⇌ NADH + H+ + 1,3-Bisphospho-D-glycerate  (cytosol)
   Genes: clk:CGC53_02475

20. 3-PGK, EC 2.7.2.3
   ATP + 3-Phosphoglycerate ⇌ 1,3-Bisphospho-D-glycerate + ADP  (cytosol)
   Genes: capf:FOC45_01305

21. D-glyceraldehyde 3-phosphate:NADP+ oxidoreductase, EC 1.2.1.9
   H2O + NADP + Glyceraldehyde3-phosphate ⇌ NADPH + 2 H+ + 3-Phosphoglycerate  (cytosol)
   Genes: capn:CBG49_05050

22. 2-Phospho-D-glycerate 2,3-phosphomutase, EC 5.4.2.1, 5.4.2.11, 5.4.2.12
   3-Phosphoglycerate ⇌ 2-Phospho-D-glycerate  (cytosol)
   Genes: cgh:CGC50_05270

23. D-fructose 1,6-diphosphatase, EC 3.1.3.11
   H2O + 1,6-di-O-phosphonato-beta-D-fructofuranose ⇌ Phosphate + 6-O-phosphonato-beta-D-fructofuranose  (cytosol)
   Genes: capf:FOC45_10925

Genes: capf:FOC45_01305, capn:CBG49_08545, peo:AS203_08950, salx:SALLE_v1c03860, capn:CBG49_11700, clk:CGC53_02480, cspu:CGC55_02145, capn:CBG49_03050, cspu:CGC55_03510, col:AM608_03405, capn:CBG49_10145, myl:C3E77_01360, cgh:CGC50_05270, capf:FOC45_01190, clk:CGC53_02475, col:AM608_08305, capn:CBG49_09725, clk:CGC53_00870, capn:CBG49_05050, coc:Coch_1515, coc:Coch_0819, capf:FOC45_10880, capf:FOC45_10925, cspu:CGC55_12590